Lipid metabolism > sphingolipid biosynthesis > serine C-palmitoyltransferase complex > catalytic subunit LCB1
Punica granatum, MapMan bin assignment (PLAZA 5.0)

Identifier: 5.4.1.1
Parent bin: Lipid metabolism > sphingolipid biosynthesis > serine C-palmitoyltransferase complex

Genes assigned to this bin (2):
- PGR102G2746
- PGR119G2325
